Ergothioneine biosynthesis in Mycolicibacterium hippocampi

Class: Amino-acid biosynthesis. Proteins placed by automatic annotation (unreviewed entries).

Member: glutamate--cysteine ligase (EC 6.3.2.2). Genes: egtA (MHIP_03640, A0A7I9ZFT0), egtA (HLY00_619, A0A850PFZ7)
  L-cysteine + L-glutamate + ATP = gamma-L-glutamyl-L-cysteine + ADP + phosphate + H(+) [RHEA:13285]
Member: L-histidine N(alpha)-methyltransferase (EC 2.1.1.44). Genes: egtD (MHIP_03610, A0A7I9ZGZ7), egtD (HLY00_622, A0A850PNR2)
  L-histidine + 3 S-adenosyl-L-methionine = hercynine + 3 S-adenosyl-L-homocysteine + 3 H(+) [RHEA:38471]
Member: gamma-glutamyl hercynylcysteine S-oxide synthase (EC 1.14.99.50). Genes: egtB (MHIP_03630, A0A7I9ZFS9), egtB (HLY00_620, A0A850PKD7)
  gamma-L-glutamyl-L-cysteine + hercynine + O2 = gamma-L-glutamyl-hercynylcysteine S-oxide + H2O [RHEA:42672]
Member: gamma-glutamyl hercynylcysteine S-oxide hydrolase (EC 3.5.1.118). Genes: egtC (MHIP_03620, A0A7I9ZGA8), egtC (HLY00_621, A0A850PL13)
  gamma-L-glutamyl-hercynylcysteine S-oxide + H2O = S-(hercyn-2-yl)-L-cysteine S-oxide + L-glutamate [RHEA:42684]
Member: hercynylcysteine S-oxide lyase (EC 4.4.1.36). Genes: egtE (MHIP_03600, A0A7I9ZGP7), egtE (HLY00_623, A0A850PMV1)
  S-(hercyn-2-yl)-L-cysteine S-oxide + AH2 + H(+) = ergothioneine + pyruvate + A + NH4(+) [RHEA:42688]
